Organism: Yeosuana aromativorans. Proteins placed by automatic annotation (unreviewed entries).

Sub-pathway: D-glyceraldehyde 3-phosphate and beta-D-fructose 6-phosphate from D-ribose 5-phosphate and D-xylulose 5-phosphate (non-oxidative stage)
Step 2 of 3: transaldolase (EC 2.2.1.2). Genes: tal (GCM10007962_27870, A0A8J3BQR8)
  D-sedoheptulose 7-phosphate + D-glyceraldehyde 3-phosphate = D-erythrose 4-phosphate + beta-D-fructose 6-phosphate [RHEA:17053]

Pathway: pentose phosphate pathway (carbohydrate degradation) in Yeosuana aromativorans.
